7-cyano-7-deazaguanine biosynthesis in Eubacterium ruminantium

Class: Purine metabolism. Proteins placed by automatic annotation (unreviewed entries).

Member: 6-carboxytetrahydropterin synthase (EC 4.1.2.50). Genes: SAMN02745110_02289 (A0A1T4Q7M2)
  7,8-dihydroneopterin 3'-triphosphate + H2O = 6-carboxy-5,6,7,8-tetrahydropterin + triphosphate + acetaldehyde + 2 H(+) [RHEA:27966]
Member: 7-carboxy-7-deazaguanine synthase (EC 4.3.99.3). Genes: queE (SAMN02745110_02290, A0A1T4Q967)
  6-carboxy-5,6,7,8-tetrahydropterin + H(+) = 7-carboxy-7-carbaguanine + NH4(+) [RHEA:27974]
Member: 7-cyano-7-deazaguanine synthase (EC 6.3.4.20). Genes: queC (SAMN02745110_02292, A0A1T4Q8B8)
  7-carboxy-7-carbaguanine + NH4(+) + 2 ATP = 7-cyano-7-carbaguanine + 2 AMP + 2 diphosphate + 2 H(+) [RHEA:27982]
